Organism: Leishmania panamensis. Proteins placed by automatic annotation (unreviewed entries).

Sub-pathway: (S)-3-hydroxy-3-methylglutaryl-CoA from 3-isovaleryl-CoA
Step 2 of 3: methylcrotonoyl-CoA carboxylase (EC 6.4.1.4). Genes: LPMP_110610 (A0A088RJT9)
  3-methylbut-2-enoyl-CoA + hydrogencarbonate + ATP = 3-methyl-(2E)-glutaconyl-CoA + ADP + phosphate + H(+) [RHEA:13589]

Pathway: L-leucine degradation (amino-acid degradation) in Leishmania panamensis.
